# RNA biosynthesis > RNA polymerase II-dependent transcription > upstream transcription pausing > regulatory protein (BDR)

Organism: Actinidia chinensis
Source: MapMan bin assignment (PLAZA 5.0)

Genes assigned to this bin (2):
- Actinidia13287
- Actinidia15709

Identifier: 15.3.7.1
Parent bin: RNA biosynthesis > RNA polymerase II-dependent transcription > upstream transcription pausing
